MapMan bin: RNA biosynthesis > RNA polymerase II-dependent transcription > transcription co-activation > SAGA complex > DUB histone deubiquitinating module > component SUS1/ENY2
Species: Trifolium pratense
Database: MapMan bin assignment (PLAZA 5.0)
Identifier: 15.3.4.3.2.3
Parent bin: RNA biosynthesis > RNA polymerase II-dependent transcription > transcription co-activation > SAGA complex > DUB histone deubiquitinating module

Genes assigned to this bin (1):
- TPR.G38294
